One subsystem of AGORA2 Faecalibacterium prausnitzii A2 165, a genome-scale metabolic model of Faecalibacterium prausnitzii A2 165, version 2.01: 4 reactions and 5 genes.

1. Oxaloacetate Decarboxylase, EC 1.1.1.38, 1.1.1.40, 4.1.1.-, 4.1.1.3
   H+ + Oxaloacetate → CO2 + Pyruvate  (cytosol)
   Genes: g.1372.peg.677 or g.1372.peg.1085
   KEGG R00219; MetaNetX MNXR102097

2. ATP:(R)-Glycerate 3-Phosphotransferase Ec:2.7.1.31
   ATP + D-glycerate → 3-Phospho-D-glycerate + ADP + H+  (cytosol)
   Genes: g.1372.peg.1351 or g.1372.peg.89
   MetaNetX MNXR2756

3. Isocitrate:NADP+ Oxidoreductase (Decarboxylating) Ec:1.1.1.42
   Isocitrate + NADP+ ⇌ oxalatosuccinate(3-) + H+ + NADPH  (cytosol)
   Genes: g.1372.peg.2488
   KEGG R01899; MetaNetX MNXR105340

4. Oxalosuccinate:NADP+ Oxidoreductase (Decarboxylating) Ec:1.1.1.42
   oxalatosuccinate(3-) + H+ → 2-Oxoglutarate + CO2  (cytosol)
   Genes: g.1372.peg.2488
   KEGG R00268; MetaNetX MNXR105305

Genes: g.1372.peg.677, g.1372.peg.1085, g.1372.peg.2488, g.1372.peg.1351, g.1372.peg.89

Subsystem: Unassigned